Organism: Manihot esculenta
Source: PlantRegMap
Method: promoter motif matches that lie in conserved elements or pass the FunTFBS conservation filter

Targets with a functional binding site (FunTFBS) (8):
Manes.01G069700, Manes.08G010000, Manes.09G046000, Manes.11G069400, Manes.14G020200, Manes.15G017200, Manes.15G168900, Manes.S075600

Targets with a motif in a conserved element (80):
Manes.11G021300, Manes.14G166600, Manes.14G038900, Manes.03G114200, Manes.04G020900, Manes.02G019800, Manes.06G061100, Manes.15G045900, Manes.06G070400, Manes.05G066600, Manes.08G127500, Manes.07G122800, Manes.S042400, Manes.08G066700, Manes.09G089300, Manes.13G088400, Manes.09G157000, Manes.14G170200, Manes.09G146500, Manes.12G022500, Manes.09G145600, Manes.03G011400, Manes.05G081700, Manes.09G130500, Manes.07G136800,
Manes.02G149500, Manes.09G156600, Manes.17G079400, Manes.01G215200, Manes.16G115600, Manes.06G099500, Manes.02G141200, Manes.11G038100, Manes.04G124700, Manes.S091000, Manes.13G011600, Manes.03G112900, Manes.08G081300, Manes.17G119200, Manes.07G028200, Manes.05G195200, Manes.14G108200, Manes.13G049300, Manes.14G071600, Manes.17G044900, Manes.16G025900, Manes.05G082700, Manes.18G029100, Manes.15G025500, Manes.15G025400,
Manes.18G094400, Manes.08G102600, Manes.16G056000, Manes.16G025700, Manes.07G072300, Manes.10G021200, Manes.15G084800, Manes.04G118400, Manes.02G016400, Manes.09G143500, Manes.16G017000, Manes.05G146400, Manes.04G101600, Manes.18G122400, Manes.07G115900, Manes.15G145400, Manes.12G085100, Manes.03G206000, Manes.16G126300, Manes.01G237000, Manes.02G203600, Manes.11G068500, Manes.07G126900, Manes.02G182800, Manes.02G216600,
Manes.04G049500, Manes.03G071200, Manes.01G056900, Manes.13G098100, Manes.04G077000

Regulon: Manes.01G194000 targets
